Organism: Halomonas halmophila. Proteins placed by automatic annotation (unreviewed entries).

Sub-pathway: acetoacetate from (S)-3-hydroxy-3-methylglutaryl-CoA
Step 1 of 1: hydroxymethylglutaryl-CoA lyase (EC 4.1.3.4). Genes: liuE (HHA01_09620, A0A4Y4F034)
  (3S)-3-hydroxy-3-methylglutaryl-CoA = acetoacetate + acetyl-CoA [RHEA:24404]

Pathway: (S)-3-hydroxy-3-methylglutaryl-CoA degradation (metabolic intermediate metabolism) in Halomonas halmophila.
